MapMan bin: Nutrient uptake > metal homeostasis > copper > regulation > bHLH-Ib-class iron/copper homeostasis regulator
Species: Olea europaea
Database: MapMan bin assignment (PLAZA 5.0)
Identifier: 25.4.3.1.3
Parent bin: Nutrient uptake > metal homeostasis > copper > regulation

Genes assigned to this bin (6):
Oeu008219.1, Oeu008221.1, Oeu008222.1, Oeu008226.1, Oeu008903.1, Oeu063777.1
